Pathway: C5-Branched dibasic acid metabolism - Planctopirus limnophila
KEGG pathway plm00660
Organism: Planctopirus limnophila (Prokaryotes > Bacteria > Planctomycetota > Planctopirus)
The steps and any description are KEGG's general ones. This genome's genes are matched to them by orthology.
Class: Metabolism > Carbohydrate metabolism

Isoleucine biosynthesis, pyruvate => 2-oxobutanoate (module M00535, partly present)
(1) Pyruvate => (R)-2-Methylmalate. Reaction R07399. No gene is listed for this step.
(2) (R)-2-Methylmalate <=> 2-Methylmaleate. (R)-2-Methylmalate <=> 2-Methylmaleate + H2O (R03896, EC 4.2.1.35). Catalysed by 3-isopropylmalate/(R)-2-methylmalate dehydratase large subunit: Plim_0323; 3-isopropylmalate/(R)-2-methylmalate dehydratase small subunit: Plim_0321.
(3) 2-Methylmaleate <=> D-erythro-3-Methylmalate. 2-Methylmaleate + H2O <=> D-erythro-3-Methylmalate (R03898, EC 4.2.1.35). Catalysed by 3-isopropylmalate/(R)-2-methylmalate dehydratase large subunit: Plim_0323; 3-isopropylmalate/(R)-2-methylmalate dehydratase small subunit: Plim_0321.
(4) D-erythro-3-Methylmalate <=> 2-Oxobutanoate. 2-Oxobutanoate + CO2 + NADH + H+ <=> D-erythro-3-Methylmalate + NAD+ (R00994, EC 1.1.1.85). Catalysed by 3-isopropylmalate dehydrogenase: Plim_3900.

Further reactions
- Pyruvate => (S)-2-Acetolactate. (S)-2-Acetolactate + CO2 <=> 2 Pyruvate (R00226, EC 2.2.1.6). Catalysed by acetolactate synthase I/II/III large subunit: Plim_1406; acetolactate synthase I/III small subunit: Plim_1192.
- Itaconate <=> Itaconyl-CoA. ATP + Itaconate + CoA <=> ADP + Orthophosphate + Itaconyl-CoA (R02404, EC 6.2.1.5). Catalysed by succinyl-CoA synthetase alpha subunit: Plim_2405; succinyl-CoA synthetase beta subunit: Plim_2406.
